Phenylalanine, tyrosine and tryptophan biosynthesis - Ruminococcus albus
KEGG pathway ral00400
Organism: Ruminococcus albus (Prokaryotes > Bacteria > Clostridia > Ruminococcus)
The steps and any description are KEGG's general ones. This genome's genes are matched to them by orthology.
Only part of this genome's gene assignments is listed here.
Class: Metabolism > Amino acid metabolism

## Tryptophan biosynthesis, chorismate => tryptophan (module M00023, complete in this genome)
1. Chorismate => Anthranilate. Chorismate + Ammonia <=> Anthranilate + Pyruvate + H2O (R00985, EC 4.1.3.27). Catalysed by anthranilate synthase component I: Rumal_1717; anthranilate synthase/phosphoribosyltransferase: Rumal_1716. Alternatively: Chorismate + L-Glutamine <=> Anthranilate + Pyruvate + L-Glutamate (R00986, EC 4.1.3.27). Catalysed by anthranilate synthase component I: Rumal_1717; anthranilate synthase/phosphoribosyltransferase: Rumal_1716.
2. Anthranilate <=> N-(5-Phospho-D-ribosyl)anthranilate. N-(5-Phospho-D-ribosyl)anthranilate + Diphosphate <=> Anthranilate + 5-Phospho-alpha-D-ribose 1-diphosphate (R01073, EC 2.4.2.18). Catalysed by anthranilate synthase/phosphoribosyltransferase: Rumal_1716.
3. N-(5-Phospho-D-ribosyl)anthranilate <=> 1-(2-Carboxyphenylamino)-1-deoxy-D-ribulose 5-phosphate (R03509, EC 5.3.1.24). Catalysed by phosphoribosylanthranilate isomerase: Rumal_1862.
4. 1-(2-Carboxyphenylamino)-1-deoxy-D-ribulose 5-phosphate <=> Indoleglycerol phosphate. 1-(2-Carboxyphenylamino)-1-deoxy-D-ribulose 5-phosphate <=> Indoleglycerol phosphate + CO2 + H2O (R03508, EC 4.1.1.48). Catalysed by indole-3-glycerol phosphate synthase: Rumal_1715.
5. Indoleglycerol phosphate <=> L-Tryptophan. L-Serine + Indoleglycerol phosphate <=> L-Tryptophan + D-Glyceraldehyde 3-phosphate + H2O (R02722, EC 4.2.1.20). Catalysed by tryptophan synthase alpha chain: Rumal_1712; tryptophan synthase beta chain: Rumal_1713; tryptophan synthase beta chain: Rumal_3958.

## Shikimate pathway, phosphoenolpyruvate + erythrose-4P => chorismate (module M00022, partly present)
1. Phosphoenolpyruvate + D-Erythrose 4-phosphate => 2-Dehydro-3-deoxy-D-arabino-heptonate 7-phosphate. Phosphoenolpyruvate + D-Erythrose 4-phosphate + H2O <=> 2-Dehydro-3-deoxy-D-arabino-heptonate 7-phosphate + Orthophosphate (R01826, EC 2.5.1.54). Catalysed by 3-deoxy-7-phosphoheptulonate synthase: Rumal_0234.
2. 2-Dehydro-3-deoxy-D-arabino-heptonate 7-phosphate => 3-Dehydroquinate. 2-Dehydro-3-deoxy-D-arabino-heptonate 7-phosphate <=> 3-Dehydroquinate + Orthophosphate (R03083, EC 4.2.3.4). Catalysed by 3-dehydroquinate synthase: Rumal_0379.
3. 3-Dehydroquinate <=> 3-Dehydroshikimate. 3-Dehydroquinate <=> 3-Dehydroshikimate + H2O (R03084, EC 4.2.1.10). Catalysed by 3-dehydroquinate dehydratase II: Rumal_0442.
4. 3-Dehydroshikimate <=> Shikimate. Reaction R02413.
5. Shikimate => Shikimate 3-phosphate. ATP + Shikimate <=> ADP + Shikimate 3-phosphate (R02412, EC 2.7.1.71). Catalysed by shikimate kinase: Rumal_0139.
6. Shikimate 3-phosphate <=> 5-O-(1-Carboxyvinyl)-3-phosphoshikimate. Phosphoenolpyruvate + Shikimate 3-phosphate <=> Orthophosphate + 5-O-(1-Carboxyvinyl)-3-phosphoshikimate (R03460, EC 2.5.1.19). Catalysed by 3-phosphoshikimate 1-carboxyvinyltransferase: Rumal_0380.
7. 5-O-(1-Carboxyvinyl)-3-phosphoshikimate => Chorismate. 5-O-(1-Carboxyvinyl)-3-phosphoshikimate <=> Chorismate + Orthophosphate (R01714, EC 4.2.3.5). Catalysed by chorismate synthase: Rumal_0386.

## Phenylalanine biosynthesis, chorismate => phenylpyruvate => phenylalanine (module M00024, partly present)
1. Chorismate <=> Prephenate (R01715, EC 5.4.99.5). Catalysed by chorismate mutase: Rumal_3158; chorismate mutase / prephenate dehydratase: Rumal_2960.
2. Prephenate => Phenylpyruvate. Prephenate <=> Phenylpyruvate + H2O + CO2 (R01373, EC 4.2.1.51). Catalysed by chorismate mutase / prephenate dehydratase: Rumal_2960.
3. Phenylpyruvate <=> L-Phenylalanine. L-Phenylalanine + 2-Oxoglutarate <=> Phenylpyruvate + L-Glutamate (R00694, EC 2.6.1.9). Catalysed by histidinol-phosphate aminotransferase: Rumal_0224.

## Tyrosine biosynthesis, chorismate => HPP => tyrosine (module M00025, partly present)
1. Chorismate <=> Prephenate. Reaction R01715 (Rumal_3158, Rumal_2960), as in step 1 of module M00024.
2. Prephenate <=> 3-(4-Hydroxyphenyl)pyruvate. Prephenate + NAD+ <=> 3-(4-Hydroxyphenyl)pyruvate + CO2 + NADH + H+ (R01728, EC 1.3.1.12). Catalysed by prephenate dehydrogenase: Rumal_1172.
3. 3-(4-Hydroxyphenyl)pyruvate <=> L-Tyrosine. L-Tyrosine + 2-Oxoglutarate <=> 3-(4-Hydroxyphenyl)pyruvate + L-Glutamate (R00734, EC 2.6.1.9). Catalysed by histidinol-phosphate aminotransferase: Rumal_0224.

## Further reactions
* L-Arogenate => L-Phenylalanine. L-Arogenate <=> L-Phenylalanine + H2O + CO2 (R00691, EC 4.2.1.51). Catalysed by chorismate mutase / prephenate dehydratase: Rumal_2960.
* Indoleglycerol phosphate <=> Indole. Indoleglycerol phosphate <=> Indole + D-Glyceraldehyde 3-phosphate (R02340, EC 4.2.1.20). Catalysed by tryptophan synthase alpha chain: Rumal_1712; tryptophan synthase beta chain: Rumal_1713; tryptophan synthase beta chain: Rumal_3958.
* Indole => L-Tryptophan. L-Serine + Indole <=> L-Tryptophan + H2O (R00674, EC 4.2.1.20). Catalysed by tryptophan synthase alpha chain: Rumal_1712; tryptophan synthase beta chain: Rumal_1713; tryptophan synthase beta chain: Rumal_3958.

## Modules complete in this genome
* Tryptophan biosynthesis, chorismate => tryptophan (M00023)
